Metabolic network rhea_SHIDS of Shigella dysenteriae serotype 1 (strain Sd197): one group of reactions.

- D-serine ammonia-lyase: pyruvate + NH4(+) <=> D-serine [generic compartment 1]. Genes: SDY_2561
- ureidoglycolate lyase: urea + glyoxylate <=> (S)-ureidoglycolate [generic compartment 1]. Genes: SDY_0397
- 4-hydroxy-tetrahydrodipicolinate synthase: (2S,4S)-4-hydroxy-2,3,4,5-tetrahydrodipicolinate + H(+) + H2O <=> pyruvate + L-aspartate 4-semialdehyde [generic compartment 1]. Genes: SDY_2667
- argininosuccinate lyase: H(+) + fumarate + L-arginine <=> Argininosuccinic acid [generic compartment 1]. Genes: SDY_3795
- imidazole glycerol-phosphate synthase: 5-amino-1-(5-phospho-beta-D-ribosyl)imidazole-4-carboxamide + D-erythro-1-(imidazol-4-yl)glycerol 3-phosphate + H(+) + L-glutamate <=> 5-[(5-phospho-1-deoxy-D-ribulos-1-ylimino)methylamino]-1-(5-phospho-beta-D-ribosyl)imidazole-4-carboxamide + L-glutamine [generic compartment 1]. Genes: SDY_2218 or SDY_2216
- ethanolamine ammonia-lyase: ethanolamine <=> NH4(+) + acetaldehyde [generic compartment 1]. Genes: SDY_2638

Group: Lyases: carbon-nitrogen lyases (EC 4.3)
